MapMan bin: Protein homeostasis > proteolysis > serine-type peptidase activities > S8-class protease (subtilisin) families > protease (SBT6.1)
Species: Marchantia polymorpha
Database: MapMan bin assignment (MapMan store resource 538)
Identifier: 19.4.2.1.6
Parent bin: Protein homeostasis > proteolysis > serine-type peptidase activities > S8-class protease (subtilisin) families

Genes assigned to this bin (1):
- mapoly0155s0018
